Pyrimidine salvage in Chordicoccus furentiruminis MP1D12

Genome GCF_019355395.1 (Clostridia); 7 of 11 orthologous groups present.

- Cdd, Cytidine deaminase (COG0295; EC 3.5.4.5): G4C92_RS01645 (WP_274940898.1, 149 aa), G4C92_RS11660 (WP_274942006.1, 134 aa), G4C92_RS13480 (WP_274942018.1, 134 aa)
  (1) cytidine + H2O + H(+) = uridine + NH4(+). (2) 2'-deoxycytidine + H2O + H(+) = 2'-deoxyuridine + NH4(+)
- SsnA, Cytosine deaminase (COG0402; EC 3.5.4.1): G4C92_RS00875 (WP_274940753.1, 467 aa), G4C92_RS05135 (WP_274941512.1, 422 aa), G4C92_RS06025 (WP_274941676.1, 425 aa), G4C92_RS08980 (WP_274939527.1, 448 aa), G4C92_RS12590 (WP_274940180.1, 446 aa), G4C92_RS13315 (WP_274940315.1, 451 aa), G4C92_RS13330 (WP_274940318.1, 447 aa), G4C92_RS14630 (WP_274940553.1, 422 aa)
  cytosine + H2O + H(+) = uracil + NH4(+)
- Upp, Uracil phosphoribosyltransferase (COG0035; EC 2.4.2.9): G4C92_RS09630 (WP_274939651.1, 209 aa)
  UMP + diphosphate = 5-phospho-alpha-D-ribose 1-diphosphate + uracil
- Udk, Uridine kinase (COG0572; EC 2.7.1.48): G4C92_RS14590 (WP_274940547.1, 549 aa)
  (1) uridine + ATP = UMP + ADP + H(+). (2) cytidine + ATP = CMP + ADP + H(+)
- NrdA, Ribonucleotide reductase alpha subunit (COG0209; EC 1.17.4.1): G4C92_RS05255 (WP_274941536.1, 769 aa)
  a 2'-deoxyribonucleoside 5'-diphosphate + [thioredoxin]-disulfide + H2O = a ribonucleoside 5'-diphosphate + [thioredoxin]-dithiol
- Udp, Uridine phosphorylase (COG2820; EC 2.4.2.3): G4C92_RS01655 (WP_274940900.1, 265 aa), G4C92_RS04210 (WP_274941352.1, 255 aa)
  uridine + phosphate = alpha-D-ribose 1-phosphate + uracil
- URH1, Pyrimidine-specific ribonucleoside hydrolase (COG1957; EC 3.2.2.8): G4C92_RS05280 (WP_274941541.1, 310 aa)
  a pyrimidine ribonucleoside + H2O = a pyrimidine nucleobase + D-ribose
Not found in this genome: PyrR (COG2065), DeoA (COG0213), NrdB (COG0208), Tdk (COG1435)
